Pathway: Pyrimidine metabolism - Companilactobacillus pabuli
KEGG pathway cpab00240
Organism: Companilactobacillus pabuli (Prokaryotes > Bacteria > Bacilli > Companilactobacillus)
Genes are placed on KEGG's reference pathway by orthology. The organism may not use every step.
Class: Metabolism > Nucleotide metabolism

## De novo pyrimidine biosynthesis, glutamine (+ PRPP) => UMP (module M00051, partly present)
1) L-Glutamine => Carbamoyl phosphate. 2 ATP + L-Glutamine + HCO3- + H2O <=> 2 ADP + Orthophosphate + L-Glutamate + Carbamoyl phosphate (R00575, EC 6.3.5.5). Catalysed by carbamoyl-phosphate synthase large subunit: G6534_05145, carB (G6534_11755); carbamoyl-phosphate synthase small subunit: G6534_05150, G6534_11750.
2) Carbamoyl phosphate => N-Carbamoyl-L-aspartate. Carbamoyl phosphate + L-Aspartate <=> Orthophosphate + N-Carbamoyl-L-aspartate (R01397, EC 2.1.3.2). Catalysed by aspartate carbamoyltransferase catalytic subunit: G6534_04175.
3) N-Carbamoyl-L-aspartate <=> (S)-Dihydroorotate. (S)-Dihydroorotate + H2O <=> N-Carbamoyl-L-aspartate (R01993, EC 3.5.2.3). Catalysed by dihydroorotase: G6534_04180, G6534_10000.
4) (S)-Dihydroorotate <=> Orotate. (S)-Dihydroorotate + Quinone <=> Orotate + Hydroquinone (R01868, EC 1.3.5.2). Catalysed by dihydroorotate dehydrogenase: G6534_04195.
5) Orotate + 5-Phospho-alpha-D-ribose 1-diphosphate <=> Orotidine 5'-phosphate. Orotidine 5'-phosphate + Diphosphate <=> Orotate + 5-Phospho-alpha-D-ribose 1-diphosphate (R01870, EC 2.4.2.10). Catalysed by orotate phosphoribosyltransferase: G6534_04190.
6) Orotidine 5'-phosphate => UMP. Orotidine 5'-phosphate <=> UMP + CO2 (R00965, EC 4.1.1.23). Catalysed by orotidine-5'-phosphate decarboxylase: pyrF (G6534_04185).

## Pyrimidine deoxyribonucleotide biosynthesis, UDP => dTTP (module M00938, partly present)
1) UDP => dUDP. dUDP + Thioredoxin disulfide + H2O <=> Thioredoxin + UDP (R02018, EC 1.17.4.1). Catalysed by ribonucleoside-diphosphate reductase alpha chain: nrdE (G6534_10885); ribonucleoside-diphosphate reductase beta chain: nrdF (G6534_10880).
2) dUDP <=> dUTP. Reaction R02331. No gene is listed for this step.
3) dUTP => dUMP. dUTP + H2O <=> dUMP + Diphosphate (R02100, EC 3.6.1.23). Catalysed by dUTP diphosphatase: G6534_07930.
4) dUMP => dTMP. dUMP + 5,10-Methylenetetrahydrofolate <=> Dihydrofolate + dTMP (R02101, EC 2.1.1.45). Catalysed by thymidylate synthase: G6534_04725.
5) dTMP => dTDP. ATP + dTMP <=> ADP + dTDP (R02094, EC 2.7.4.9). Catalysed by dTMP kinase: G6534_07815.
6) dTDP <=> dTTP. Reaction R02093. No gene is listed for this step.

## Pyrimidine ribonucleotide biosynthesis, UMP => UDP/UTP,CDP/CTP (module M00052, partly present)
1) UMP <=> UDP. ATP + UMP <=> ADP + UDP (R00158, EC 2.7.4.22). Catalysed by uridylate kinase: G6534_06435.
2) UDP <=> UTP. Reaction R00156. No gene is listed for this step.
3) UTP => CTP. ATP + UTP + Ammonia <=> ADP + Orthophosphate + CTP (R00571, EC 6.3.4.2). Catalysed by CTP synthase: G6534_08605. Alternatively: ATP + UTP + L-Glutamine + H2O <=> ADP + Orthophosphate + CTP + L-Glutamate (R00573, EC 6.3.4.2). Catalysed by CTP synthase: G6534_08605.
4) CTP <=> CDP. Reaction R00570. No gene is listed for this step.

## Further reactions
* Uracil => UMP. UMP + Diphosphate <=> Uracil + 5-Phospho-alpha-D-ribose 1-diphosphate (R00966, EC 2.4.2.9). Catalysed by uracil phosphoribosyltransferase: upp (G6534_03715); pyrimidine operon attenuation protein / uracil phosphoribosyltransferase: pyrR (G6534_05155).
* dUMP => dUDP. ATP + dUMP <=> ADP + dUDP (R02098, EC 2.7.4.9). Catalysed by dTMP kinase: G6534_07815.
* Deoxyuridine => dUMP. ATP + Deoxyuridine <=> ADP + dUMP (R02099, EC 2.7.1.21). Catalysed by thymidine kinase: G6534_03695.
* Thymidine => dTMP. ATP + Thymidine <=> ADP + dTMP (R01567, EC 2.7.1.21). Catalysed by thymidine kinase: G6534_03695.
* UTP => dUTP. dUTP + Thioredoxin disulfide + H2O <=> UTP + Thioredoxin (R02023, EC 1.17.4.2). Catalysed by ribonucleoside-triphosphate reductase (thioredoxin): nrdJ (G6534_02080).
* UTP => dUTP. UTP + Formate <=> dUTP + CO2 + H2O (R11635, EC 1.1.98.6). Catalysed by ribonucleoside-triphosphate reductase (formate): nrdD (G6534_07330).
* Cytosine => Uracil. Cytosine + H2O <=> Uracil + Ammonia (R00974, EC 3.5.4.1). Catalysed by cytosine/creatinine deaminase: codA (G6534_08990).
* CMP <=> CDP. ATP + CMP <=> ADP + CDP (R00512, EC 2.7.4.25). Catalysed by CMP/dCMP kinase: G6534_04660.
* CDP => dCDP. dCDP + Thioredoxin disulfide + H2O <=> Thioredoxin + CDP (R02024, EC 1.17.4.1). Catalysed by ribonucleoside-diphosphate reductase alpha chain: nrdE; ribonucleoside-diphosphate reductase beta chain: nrdF.
* dCMP <=> dCDP. ATP + dCMP <=> ADP + dCDP (R01665, EC 2.7.4.25). Catalysed by CMP/dCMP kinase: G6534_04660.
* CTP => dCTP. dCTP + Thioredoxin disulfide + H2O <=> CTP + Thioredoxin (R02022, EC 1.17.4.2). Catalysed by ribonucleoside-triphosphate reductase (thioredoxin): nrdJ.
* CTP => dCTP. CTP + Formate <=> dCTP + CO2 + H2O (R11636, EC 1.1.98.6). Catalysed by ribonucleoside-triphosphate reductase (formate): nrdD.
* 5-Methylcytosine => Thymine. 5-Methylcytosine + H2O <=> Thymine + Ammonia (R01411, EC 3.5.4.1). Catalysed by cytosine/creatinine deaminase: codA.
* 2',3'-Cyclic UMP => 3'-UMP. 2',3'-Cyclic UMP + H2O <=> 3'-UMP (R03538, EC 3.1.4.16). Catalysed by 2',3'-cyclic-nucleotide 2'-phosphodiesterase: G6534_07605.
* 2',3'-Cyclic CMP => 3'-CMP. 2',3'-Cyclic CMP + H2O <=> 3'-CMP (R03929, EC 3.1.4.16). Catalysed by 2',3'-cyclic-nucleotide 2'-phosphodiesterase: G6534_07605.
